EMBL GEMs Spongiibacterium flavum DSM 22638: Purine and Pyrimidine Biosynthesis
Organism: Spongiibacterium flavum DSM 22638
23 reactions and 23 genes.
The model file names no subsystems; reactions are grouped by the subsystem or pathway that their identifiers have in BiGG, VMH, KEGG or MetaCyc, so a group may be only a fragment of its pathway.

- L-Aspartate + GTP + IMP -> N6-(1,2-Dicarboxyethyl)-AMP + GDP + 2 H+ + Phosphate in the cytosol. Adenylosuccinate synthase (EC 6.3.4.4), encoded by WP_073176071.1.
- N6-(1,2-Dicarboxyethyl)-AMP <-> AMP + Fumarate in the cytosol. Adenylsuccinate lyase (EC 4.3.2.2), encoded by WP_073176291.1.
- (S)-2-[5-Amino-1-(5-phospho-D-ribosyl)imidazole-4-carboxamido]succinate <-> 5-Amino-1-(5-Phospho-D-ribosyl)imidazole-4-carboxamide + Fumarate in the cytosol. Adenylosuccinate lyase (EC 4.3.2.2), encoded by WP_073176291.1.
- 10-Formyltetrahydrofolate + 5-Amino-1-(5-Phospho-D-ribosyl)imidazole-4-carboxamide <-> 5-Formamido-1-(5-phospho-D-ribosyl)imidazole-4-carboxamide + 5,6,7,8-Tetrahydrofolate in the cytosol. Phosphoribosylaminoimidazolecarboxamide formyltransferase (EC 2.1.2.3), encoded by WP_073177640.1.
- H2O + IMP <-> 5-Formamido-1-(5-phospho-D-ribosyl)imidazole-4-carboxamide in the cytosol. IMP cyclohydrolase (EC 3.5.4.10), encoded by WP_073177640.1.
- 10-Formyltetrahydrofolate + N1-(5-Phospho-D-ribosyl)glycinamide <-> N2-Formyl-N1-(5-phospho-D-ribosyl)glycinamide + H+ + 5,6,7,8-Tetrahydrofolate in the cytosol. Phosphoribosylglycinamide formyltransferase (EC 2.1.2.2), encoded by WP_073178397.1.
- ATP + N2-Formyl-N1-(5-phospho-D-ribosyl)glycinamide + L-Glutamine + H2O -> ADP + 2-(Formamido)-N1-(5-phospho-D-ribosyl)acetamidine + L-Glutamate + H+ + Phosphate in the cytosol. Phosphoribosylformylglycinamidine synthase (EC 6.3.5.3), encoded by WP_073176243.1.
- ATP + 2-(Formamido)-N1-(5-phospho-D-ribosyl)acetamidine -> ADP + 5-amino-1-(5-phospho-D-ribosyl)imidazole + 2 H+ + Phosphate in the cytosol. Phosphoribosylaminoimidazole synthase (EC 6.3.3.1), encoded by WP_073175922.1 or WP_073178737.1.
- L-Aspartate + Carbamoyl phosphate -> N-Carbamoyl-L-aspartate + H+ + Phosphate in the cytosol. Aspartate carbamoyltransferase (EC 2.1.3.2), encoded by WP_073181167.1.
- (S)-Dihydroorotate + H2O <-> N-Carbamoyl-L-aspartate + H+ in the cytosol. Dihydroorotase (EC 3.5.2.3), encoded by WP_073176859.1 or WP_073177054.1 or WP_073177952.1 or WP_073180198.1.
- ATP + L-Glutamine + H2O + UTP -> ADP + CTP + L-Glutamate + 2 H+ + Phosphate in the cytosol. CTP synthase (glutamine) (EC 6.3.4.2), encoded by WP_073181105.1.
- (S)-Dihydroorotate + Ubiquinone-8 -> Orotate + Ubiquinol-8 in the cytosol. Dihydoorotic acid dehydrogenase (quinone8), encoded by WP_073175970.1.
- Orotidine 5'-phosphate + Diphosphate <-> Orotate + 5-Phospho-alpha-D-ribose 1-diphosphate in the cytosol. Orotate phosphoribosyltransferase (EC 2.4.2.10), encoded by WP_073181403.1.
- L-Glutamine + H2O + 5-Phospho-alpha-D-ribose 1-diphosphate -> L-Glutamate + Diphosphate + 5-Phospho-beta-D-ribosylamine in the cytosol. Glutamine phosphoribosyldiphosphate amidotransferase (EC 2.4.2.14), encoded by WP_073178404.1.
- ATP + Glycine + 5-Phospho-beta-D-ribosylamine <-> ADP + N1-(5-Phospho-D-ribosyl)glycinamide + H+ + Phosphate in the cytosol. Phosphoribosylglycinamide synthase (EC 6.3.4.13), encoded by WP_073178737.1.
- ATP + Formate + N1-(5-Phospho-D-ribosyl)glycinamide -> ADP + N2-Formyl-N1-(5-phospho-D-ribosyl)glycinamide + H+ + Phosphate in the cytosol. GAR transformylase-T (EC 2.1.2.-), encoded by WP_073176996.1.
- (S)-Dihydroorotate + Menaquinone 8 -> Menaquinol 8 + Orotate in the cytosol. Dihydroorotic acid (menaquinone-8), encoded by WP_073175970.1.
- (S)-Dihydroorotate + O2 -> Hydrogen peroxide + Orotate in the cytosol. Dihydoorotic acid dehydrogenase  irreversible (EC 1.3.99.11), encoded by WP_073175970.1.
- H2O + IMP + NAD+ -> H+ + NADH + Xanthosine 5'-phosphate in the cytosol. IMP dehydrogenase (EC 1.1.1.205), encoded by WP_073175978.1 or WP_073179665.1.
- ATP + L-Glutamine + H2O + Xanthosine 5'-phosphate -> AMP + L-Glutamate + GMP + 2 H+ + Diphosphate in the cytosol. GMP synthase (EC 6.3.5.2), encoded by WP_073181097.1.
- DATP + GMP <-> DADP + GDP in the cytosol. Guanylate kinase  GMPdATP (EC 2.7.4.8), encoded by WP_073179893.1.
- H+ + Orotidine 5'-phosphate -> CO2 + UMP in the cytosol. Orotidine-5'-phosphate decarboxylase (EC 4.1.1.23), encoded by WP_073175928.1.
- 5-amino-1-(5-phospho-D-ribosyl)imidazole-4-carboxylate + L-Aspartate + ATP -> (S)-2-[5-Amino-1-(5-phospho-D-ribosyl)imidazole-4-carboxamido]succinate + ADP + H+ + Phosphate in the cytosol. Phosphoribosylaminoimidazolesuccinocarboxamide synthase (EC 6.3.2.6), encoded by WP_073176952.1.

Genes: WP_073176291.1, WP_073176071.1, WP_073177640.1, WP_073181167.1, WP_073181105.1, WP_073175970.1, WP_073176859.1, WP_073177054.1, WP_073177952.1, WP_073180198.1, WP_073178397.1, WP_073176996.1, WP_073179893.1, WP_073178404.1, WP_073181097.1, WP_073175978.1, WP_073179665.1, WP_073175928.1, WP_073181403.1, WP_073178737.1, WP_073175922.1, WP_073176952.1, WP_073176243.1